Vesicle trafficking > post-Golgi trafficking > vesicle tethering > RAB5-RAB7-dependent pathway > RAB5 plant-specific effector (PUF2)
Vaccinium macrocarpon, MapMan bin assignment (PLAZA 5.0)

Identifier: 22.3.4.5.4
Parent bin: Vesicle trafficking > post-Golgi trafficking > vesicle tethering > RAB5-RAB7-dependent pathway

Genes assigned to this bin (1):
- vmacro16176
